# Cry1
Organism: Rattus norvegicus (translated from human by orthology)
Evidence: text mining, prediction, high-throughput screens or automatic expansion of pathway diagrams; not curated as such by hand
Identifier: Q32Q86
Protein name: Cryptochrome-1

Text-mined or predicted regulation:
- Bhlhe40 induces transcription of Cry1 [ExTRI; PMID 14581485]
- Fos (Protein c-Fos) induces transcription of Cry1 [ExTRI, PAZAR, DoRothEA confidence D; PMID 16000406]
- Mta1 induces transcription of Cry1 [ExTRI; PMID 24089055]
- Myc (Myc proto-oncogene protein) induces transcription of Cry1 [ExTRI; PMID 18433872]
- Pitx2 (Pituitary homeobox 2) induces transcription of Cry1 [ExTRI; PMID 21781277]
- Ttf1 induces transcription of Cry1 [ExTRI; PMID 22356123]
- Transcription factors without a cited paper, each regulates transcription of Cry1: A0A8I5ZMQ8, A6IHU9, E2f4, Ets1, Foxa1, Foxp1, Gata2, Gata3, Mitf, Tfap2c [PAZAR, DoRothEA confidence D]
- Phosphorylation at Ser247 by Cdk5 [PhosphoNetworks]; Cdk7 [PhosphoNetworks]